L-methionine biosynthesis via salvage pathway in Metarhizium album ARSEF 1941

Class: Amino-acid biosynthesis. Proteins placed by automatic annotation (unreviewed entries).

Sub-pathway: S-methyl-5-thio-alpha-D-ribose 1-phosphate from S-methyl-5'-thioadenosine (phosphorylase route)
Step 1 of 1: S-methyl-5'-thioadenosine phosphorylase (EC 2.4.2.28). Genes: MAM_00712 (A0A0B2X8U0)
  S-methyl-5'-thioadenosine + phosphate = 5-(methylsulfanyl)-alpha-D-ribose 1-phosphate + adenine [RHEA:11852]

Sub-pathway: L-methionine from S-methyl-5-thio-alpha-D-ribose 1-phosphate
Step 1 of 6: S-methyl-5-thioribose-1-phosphate isomerase (EC 5.3.1.23). Genes: MRI1 (MAM_04354, A0A0B2WYN6)
  5-(methylsulfanyl)-alpha-D-ribose 1-phosphate = 5-(methylsulfanyl)-D-ribulose 1-phosphate [RHEA:19989]
Step 2 of 6: methylthioribulose 1-phosphate dehydratase (EC 4.2.1.109). Genes: MDE1 (MAM_01967, A0A0B2X138)
  5-(methylsulfanyl)-D-ribulose 1-phosphate = 5-methylsulfanyl-2,3-dioxopentyl phosphate + H2O [RHEA:15549]
Step 5 of 6: acireductone dioxygenase (Fe(2+)-requiring) (EC 1.13.11.54); acireductone dioxygenase (Ni(2+)-requiring) (EC 1.13.11.53). Genes: ADI1 (MAM_01670, A0A0B2WXB3)
  1,2-dihydroxy-5-(methylsulfanyl)pent-1-en-3-one + O2 = 4-methylsulfanyl-2-oxobutanoate + formate + 2 H(+) [RHEA:24504]
  1,2-dihydroxy-5-(methylsulfanyl)pent-1-en-3-one + O2 = 3-(methylsulfanyl)propanoate + CO + formate + 2 H(+) [RHEA:14161]
